Pentose phosphate pathway in Thielavia terrestris (strain ATCC 38088 / NRRL 8126)
Subsystem of Path2Models BMID000000142304, a genome-scale metabolic model of Thielavia terrestris (strain ATCC 38088 / NRRL 8126). It holds 20 reactions and 25 genes.
The model assigns no subsystems; reactions are grouped by the KEGG pathway of their KEGG reaction, so a group may be only a fragment of its pathway. Arrows are two-way because the pipeline did not curate directions.

- D-fructofuranose 1,6-bisphosphate(4-) <-> D-glyceraldehyde 3-phosphate + glycerone phosphate in the intracellular. D-fructose-1,6-bisphosphate D-glyceraldehyde-3-phosphate-lyase (glycerone-phosphate-forming) (EC 4.1.2.13), encoded by THITE_2084674 or THITE_2114840 or THITE_2140511.
- sedoheptulose 7-phosphate(2-) + D-glyceraldehyde 3-phosphate <-> D-xylulose 5-phosphate(2-) + D-ribose 5-phosphate in the intracellular. Sedoheptulose-7-phosphate:D-glyceraldehyde-3-phosphate glycolaldehyde transferase (EC 2.2.1.1), encoded by THITE_2106781.
- H(+) + AMP + 5-phosphoribosyl diphosphate <-> ATP + D-ribose 5-phosphate in the intracellular. ATP:D-ribose-5-phosphate diphosphotransferase (EC 2.7.6.1), encoded by THITE_2114694 or THITE_2115572 or THITE_2123791.
- H(+) + ADP + D-ribose 5-phosphate <-> ATP + beta-D-ribose in the intracellular. ATP:D-ribose 5-phosphotransferase (EC 2.7.1.15), encoded by THITE_2129056.
- D-ribulose 5-phosphate(2-) <-> D-ribose 5-phosphate in the intracellular. D-ribose-5-phosphate aldose-ketose-isomerase (EC 5.3.1.20, 5.3.1.6), encoded by THITE_2049345 or THITE_2084675 or THITE_2116134.
- alpha-D-ribose 1-phosphate(2-) <-> D-ribose 5-phosphate in the intracellular. D-Ribose 1,5-phosphomutase (EC 5.4.2.2, 5.4.2.7), encoded by THITE_2113222.
- D-xylulose 5-phosphate(2-) <-> D-ribulose 5-phosphate(2-) in the intracellular. D-Ribulose-5-phosphate 3-epimerase (EC 5.1.3.1), encoded by THITE_2086916.
- CO(2) + D-ribulose 5-phosphate(2-) + NADPH <-> 6-phosphonatooxy-D-gluconate + NADP(+) in the intracellular. 6-phospho-D-gluconate:NADP+ 2-oxidoreductase (decarboxylating) (EC 1.1.1.-, 1.1.1.44), encoded by THITE_2113507 or THITE_2146721.
- H2O + 6-O-phosphono-D-glucono-1,5-lactone <-> H(+) + 6-phosphonatooxy-D-gluconate in the intracellular. 6-Phospho-D-glucono-1,5-lactone lactonohydrolase (EC 3.1.1.31), encoded by THITE_2119707.
- H(+) + 6-phosphonatooxy-D-gluconate + ADP <-> ATP + D-gluconate in the intracellular. ATP:D-Gluconate 6-phosphotransferase (EC 2.7.1.12), encoded by THITE_2150001.
- H2O + D-glucono-1,5-lactone <-> H(+) + D-gluconate in the intracellular. D-Glucono-1,5-lactone lactonohydrolase (EC 3.1.1.17), encoded by THITE_2046186 or THITE_70175.
- H(+) + 6-O-phosphono-D-glucono-1,5-lactone + NADPH <-> NADP(+) + beta-D-glucose 6-phosphate(2-) in the intracellular. D-glucose-6-phosphate:NADP+ 1-oxidoreductase (EC 1.1.1.49), encoded by THITE_2121584.
- alpha-D-glucose 6-phosphate(2-) <-> beta-D-glucose 6-phosphate(2-) in the intracellular. alpha-D-Glucose 6-phosphate ketol-isomerase (EC 5.1.3.15, 5.3.1.9), encoded by THITE_2114782 or THITE_127436.
- D-xylulose 5-phosphate(2-) + D-erythrose 4-phosphate(2-) <-> D-glyceraldehyde 3-phosphate + beta-D-fructofuranose 6-phosphate(2-) in the intracellular. D-Fructose 6-phosphate:D-glyceraldehyde-3-phosphate glycolaldehyde transferase (EC 2.2.1.1), encoded by THITE_2106781.
- D-erythrose 4-phosphate(2-) + beta-D-fructofuranose 6-phosphate(2-) <-> sedoheptulose 7-phosphate(2-) + D-glyceraldehyde 3-phosphate in the intracellular. sedoheptulose-7-phosphate:D-glyceraldehyde-3-phosphate glyceronetransferase (EC 2.2.1.2), encoded by THITE_2111952.
- H(+) + D-fructofuranose 1,6-bisphosphate(4-) + ADP <-> ATP + beta-D-fructofuranose 6-phosphate(2-) in the intracellular. ATP:D-fructose-6-phosphate 1-phosphotransferase (EC 2.7.1.11), encoded by THITE_2112932 or THITE_2110333.
- H2O + D-fructofuranose 1,6-bisphosphate(4-) <-> beta-D-fructofuranose 6-phosphate(2-) + phosphate in the intracellular. D-Fructose-1,6-bisphosphate 1-phosphohydrolase (EC 3.1.3.11), encoded by THITE_2110333 or THITE_2112932.
- beta-D-fructofuranose 6-phosphate(2-) <-> alpha-D-glucose 6-phosphate(2-) in the intracellular. alpha-D-Glucose 6-phosphate ketol-isomerase (EC 5.3.1.9), encoded by THITE_2114782.
- H(+) + AMP + D-fructofuranose 1,6-bisphosphate(4-) <-> ADP + beta-D-fructofuranose 6-phosphate(2-) in the intracellular. ADP:D-fructose-6-phosphate 1-phosphotransferase (EC 2.7.1.146), encoded by THITE_2110333 or THITE_2112932.
- H(+) + 2-deoxy-D-ribofuranose 5-phosphate(2-) + ADP <-> ATP + Deoxyribose in the intracellular. R02750 (EC 2.7.1.15), encoded by THITE_2129056.

Genes: THITE_2084674, THITE_2114840, THITE_2140511, THITE_2112932, THITE_2110333, THITE_2114782, THITE_127436, THITE_2129056, THITE_2114694, THITE_2115572, THITE_2123791, THITE_2106781, THITE_2049345, THITE_2084675, THITE_2116134, THITE_2086916, THITE_2113507, THITE_2146721, THITE_2119707, THITE_2121584, THITE_2150001, THITE_2046186, THITE_70175, THITE_2111952, THITE_2113222